IAA biosynthesis VI (via indole-3-acetamide)

Organism: Chenopodium quinoa
Source: Plant Reactome R-CQI-1119388; GO: obsolete indoleacetic acid biosynthetic process via tryptophan (GO:0009848)

Inferred computationally, by protein orthology, from the curated rice pathway; names of forms and residue numbers follow that pathway's proteins.

Parent pathway: Hormone signaling, transport, and metabolism

Steps:

1. indole acetamide hydrolase/amidase
Reaction: indole-3-acetamide + H2O -> IAA + NH3
Location: cytosol
Catalyst: LOC110736932, amidase activity (EC 3.5.1.4)
Where:
  IAA = indole-3-acetic acid

Members (1): LOC110736932